Peptidoglycan biosynthesis in Bacillus velezensis FZB42

Class: Cell wall biogenesis. Proteins placed by automatic annotation (unreviewed entries).

Member: UDP-N-acetylglucosamine 1-carboxyvinyltransferase (EC 2.5.1.7). Genes: murA (RBAM_033920, A7Z9P5), murA (RBAM_034260, A7Z9S9)
  phosphoenolpyruvate + UDP-N-acetyl-alpha-D-glucosamine = UDP-N-acetyl-3-O-(1-carboxyvinyl)-alpha-D-glucosamine + phosphate [RHEA:18681]
Member: UDP-N-acetylmuramoyl-tripeptide--D-alanyl-D-alanine ligase (EC 6.3.2.10). Genes: murF (RBAM_004910, A7Z1L4)
  D-alanyl-D-alanine + UDP-N-acetyl-alpha-D-muramoyl-L-alanyl-gamma-D-glutamyl-meso-2,6-diaminopimelate + ATP = UDP-N-acetyl-alpha-D-muramoyl-L-alanyl-gamma-D-glutamyl-meso-2,6-diaminopimeloyl-D-alanyl-D-alanine + ADP + phosphate + H(+) [RHEA:28374]
Other members. Genes: RBAM_000130 (A7Z0D2), RBAM_004370 (A7Z1G0), amj (RBAM_004450, A7Z1G8), RBAM_013760 (A7Z413), RBAM_013830 (A7Z420), RBAM_015020 (A7Z4D9), RBAM_015030 (A7Z4E0), RBAM_021330 (A7Z668), RBAM_021590 (A7Z694), RBAM_022240 (A7Z6F9), RBAM_023320 (A7Z6R6), RBAM_024410 (A7Z725)
